A KEGG organism pathway
Organism: Haloterrigena alkaliphila (Prokaryotes > Archaea > Methanobacteriota > Haloterrigena)
The steps and any description are KEGG's general ones. This genome's genes are matched to them by orthology.

Reaction sequence 1:
Step 1: GTP => (8S)-3',8-Cyclo-7,8-dihydroguanosine 5'-triphosphate. GTP + S-Adenosyl-L-methionine + Reduced acceptor <=> (8S)-3',8-Cyclo-7,8-dihydroguanosine 5'-triphosphate + 5'-Deoxyadenosine + L-Methionine + Acceptor (R09394, EC 4.1.99.22). Catalysed by GTP 3',8-cyclase: moaA (J0X25_18625).
Step 2: (8S)-3',8-Cyclo-7,8-dihydroguanosine 5'-triphosphate => Precursor Z. (8S)-3',8-Cyclo-7,8-dihydroguanosine 5'-triphosphate + H2O <=> Precursor Z + Diphosphate (R11372, EC 4.6.1.17). Catalysed by cyclic pyranopterin monophosphate synthase: moaC (J0X25_00520).
Step 3: Precursor Z => Molybdopterin. Precursor Z + 2 Thiocarboxy-[sulfur-carrier protein] <=> Molybdopterin + 2 Sulfur-carrier protein (R09395, EC 2.8.1.12). Catalysed by molybdopterin synthase catalytic subunit: J0X25_05120.
Step 4: Molybdopterin => Adenylated molybdopterin. ATP + Molybdopterin <=> Diphosphate + Adenylated molybdopterin (R09726, EC 2.7.7.75). Catalysed by molybdopterin adenylyltransferase: J0X25_08570, J0X25_11015.
Step 5: Adenylated molybdopterin => Molybdoenzyme molybdenum cofactor. Adenylated molybdopterin + Molybdate <=> Molybdoenzyme molybdenum cofactor + AMP + H2O (R09735, EC 2.10.1.1). Catalysed by molybdopterin molybdotransferase: J0X25_03920, J0X25_04530, J0X25_19355.

Further reactions:
- 7,8-Dihydroneopterin 3'-triphosphate => 7,8-Dihydroneopterin. 7,8-Dihydroneopterin 3'-triphosphate + 3 H2O <=> 7,8-Dihydroneopterin + 3 Orthophosphate (R04620, EC 3.1.3.1). Catalysed by alkaline phosphatase D: J0X25_11185.
- 7,8-Dihydroneopterin => 6-(Hydroxymethyl)-7,8-dihydropterin. 7,8-Dihydroneopterin <=> Glycolaldehyde + 6-(Hydroxymethyl)-7,8-dihydropterin (R03504, EC 4.1.2.25). Catalysed by dihydroneopterin aldolase: J0X25_08740.
- 6-(Hydroxymethyl)-7,8-dihydropterin => 6-Hydroxymethyl-7,8-dihydropterin diphosphate. ATP + 6-(Hydroxymethyl)-7,8-dihydropterin <=> AMP + 6-Hydroxymethyl-7,8-dihydropterin diphosphate (R03503, EC 2.7.6.3). Catalysed by 2-amino-4-hydroxy-6-hydroxymethyldihydropteridine diphosphokinase: J0X25_15920.
- 6-(Hydroxymethyl)-7,8-dihydropterin => Dihydropteroate. 6-(Hydroxymethyl)-7,8-dihydropterin + 4-Aminobenzoate <=> Dihydropteroate + H2O (R03066, EC 2.5.1.15). Catalysed by dihydropteroate synthase: folP (J0X25_15915); dihydrofolate synthase / dihydropteroate synthase: folP (J0X25_04300).
- 6-Hydroxymethyl-7,8-dihydropterin diphosphate => Dihydropteroate. 6-Hydroxymethyl-7,8-dihydropterin diphosphate + 4-Aminobenzoate <=> Diphosphate + Dihydropteroate (R03067, EC 2.5.1.15). Catalysed by dihydropteroate synthase: folP; dihydrofolate synthase / dihydropteroate synthase: folP.
- Dihydropteroate => Dihydrofolate. ATP + Dihydropteroate + L-Glutamate <=> ADP + Orthophosphate + Dihydrofolate (R02237, EC 6.3.2.12). Catalysed by dihydrofolate synthase / dihydropteroate synthase: folP.
- Dihydrofolate <=> Tetrahydrofolate. Tetrahydrofolate + NAD+ <=> Dihydrofolate + NADH + H+ (R00936, EC 1.5.1.3). Catalysed by dihydrofolate reductase: J0X25_15190.
- Dihydrofolate <=> Tetrahydrofolate. Tetrahydrofolate + NADP+ <=> Dihydrofolate + NADPH + H+ (R00939, EC 1.5.1.3). Catalysed by dihydrofolate reductase: J0X25_15190.
- 7,8-Dihydroneopterin 3'-triphosphate => 6-Carboxy-5,6,7,8-tetrahydropterin. 7,8-Dihydroneopterin 3'-triphosphate + H2O <=> 6-Carboxy-5,6,7,8-tetrahydropterin + Acetaldehyde + Triphosphate (R09959, EC 4.1.2.50). Catalysed by 6-pyruvoyltetrahydropterin/6-carboxytetrahydropterin synthase: J0X25_13850.
- 6-Carboxy-5,6,7,8-tetrahydropterin => 7-Carboxy-7-carbaguanine. 6-Carboxy-5,6,7,8-tetrahydropterin <=> 7-Carboxy-7-carbaguanine + Ammonia (R10002, EC 4.3.99.3). Catalysed by 7-carboxy-7-deazaguanine synthase: J0X25_13855.
- 7-Carboxy-7-carbaguanine => 7-Cyano-7-carbaguanine. 2 ATP + Ammonia + 7-Carboxy-7-carbaguanine <=> 2 AMP + 2 Diphosphate + 7-Cyano-7-carbaguanine (R09978, EC 6.3.4.20). Catalysed by 7-cyano-7-deazaguanine synthase: queC (J0X25_13860).
- 7,8-Dihydroneopterin 3'-triphosphate => 6-Pyruvoyltetrahydropterin. 7,8-Dihydroneopterin 3'-triphosphate <=> 6-Pyruvoyltetrahydropterin + Triphosphate (R04286, EC 4.2.3.12). Catalysed by 6-pyruvoyltetrahydropterin/6-carboxytetrahydropterin synthase: J0X25_13850.
- GTP => 7,8-Dihydroneopterin 2',3'-cyclic phosphate. GTP + H2O <=> 7,8-Dihydroneopterin 2',3'-cyclic phosphate + Formate + Diphosphate (R10348, EC 3.5.4.39). Catalysed by GTP cyclohydrolase IV: mptA (J0X25_09020).
- Dihydrofolate <=> Folate. Dihydrofolate + NAD+ <=> Folate + NADH + H+ (R02235, EC 1.5.1.3). Catalysed by dihydrofolate reductase: J0X25_15190.
- Folate => Tetrahydrofolate. Tetrahydrofolate + 2 NAD+ <=> Folate + 2 NADH + 2 H+ (R00937, EC 1.5.1.3). Catalysed by dihydrofolate reductase: J0X25_15190.
- Folate => Tetrahydrofolate. Tetrahydrofolate + 2 NADP+ <=> Folate + 2 NADPH + 2 H+ (R00940, EC 1.5.1.3). Catalysed by dihydrofolate reductase: J0X25_15190.
- Dihydrofolate <=> Folate. Dihydrofolate + NADP+ <=> Folate + NADPH + H+ (R02236, EC 1.5.1.3). Catalysed by dihydrofolate reductase: J0X25_15190.
- 4a-Hydroxytetrahydrobiopterin => Dihydrobiopterin. 4a-Hydroxytetrahydrobiopterin <=> Dihydrobiopterin + H2O (R04734, EC 4.2.1.96). Catalysed by 4a-hydroxytetrahydrobiopterin dehydratase: J0X25_04495.
- 7,8-Dihydrobiopterin => Tetrahydrobiopterin. Tetrahydrobiopterin + NADP+ <=> 7,8-Dihydrobiopterin + NADPH + H+ (R11765, EC 1.5.1.3). Catalysed by dihydrofolate reductase: J0X25_15190.
- Molybdoenzyme molybdenum cofactor => Guanylyl molybdenum cofactor. Molybdoenzyme molybdenum cofactor + GTP <=> Guanylyl molybdenum cofactor + Diphosphate (R11581, EC 2.7.7.77). Catalysed by molybdenum cofactor guanylyltransferase: J0X25_17125.
- 5-Phospho-alpha-D-ribose 1-diphosphate + 4-Hydroxybenzoate => 4-(beta-D-Ribofuranosyl)phenol 5'-phosphate. 5-Phospho-alpha-D-ribose 1-diphosphate + 4-Hydroxybenzoate <=> 4-(beta-D-Ribofuranosyl)phenol 5'-phosphate + CO2 + Diphosphate (R11102, EC 2.4.2.54). Catalysed by beta-ribofuranosylaminobenzene 5'-phosphate synthase: J0X25_17110.

Compounds on the reference map, across all species:
GTP; Tetrahydrofolate; 5-Phospho-alpha-D-ribose 1-diphosphate; 4-Hydroxybenzoate; Chorismate; Glycolaldehyde; Dihydrobiopterin; Tetrahydrobiopterin; Dihydrofolate; Folate; 4-Aminobenzoate; Sepiapterin; Dihydropteroate; 5,6,7,8-Tetrahydromethanopterin; 6-(Hydroxymethyl)-7,8-dihydropterin; 2,5-Diamino-6-(5-phospho-D-ribosylamino)pyrimidin-4(3H)-one; Pyrimidodiazepine; 7,8-Dihydrobiopterin; THF-polyglutamate; 6-Pyruvoyltetrahydropterin; 6-Lactoyl-5,6,7,8-tetrahydropterin; 6-Hydroxymethyl-7,8-dihydropterin diphosphate; 7,8-Dihydroneopterin; 7,8-Dihydroneopterin 3'-triphosphate; Formamidopyrimidine nucleoside triphosphate; 2,5-Diaminopyrimidine nucleoside triphosphate; Molybdopterin; Dihydroneopterin phosphate; Neopterin; 7,8-Dihydromethanopterin; 2,5-Diamino-6-(5'-triphosphoryl-3',4'-trihydroxy-2'-oxopentyl)-amino-4-oxopyrimidine; Biopterin; THF-L-glutamate; 4-Amino-4-deoxychorismate; 4a-Hydroxytetrahydrobiopterin; 7-Cyano-7-carbaguanine; 7-Aminomethyl-7-carbaguanine; Molybdoenzyme molybdenum cofactor; Precursor Z; Tetrahydrosarcinapterin; Adenylated molybdopterin; Guanylyl molybdenum cofactor; 6-Carboxy-5,6,7,8-tetrahydropterin; 7-Carboxy-7-carbaguanine; L-threo-Tetrahydrobiopterin; 4-(beta-D-Ribofuranosyl)aniline 5'-phosphate; N-[(7,8-Dihydropterin-6-yl)methyl]-4-(beta-D-ribofuranosyl)aniline 5'-phosphate; 7,8-Dihydroneopterin 2'-phosphate; 7,8-Dihydroneopterin 2',3'-cyclic phosphate; 5,6,7,8-Tetrahydromonapterin; 7,8-Dihydromonapterin; 7,8-Dihydroxanthopterin; 7,8-Dihydromonapterin 3'-triphosphate; 4-(beta-D-Ribofuranosyl)phenol 5'-phosphate; (8S)-3',8-Cyclo-7,8-dihydroguanosine 5'-triphosphate; Cytidylyl molybdenum cofactor; Thio-molybdenum cofactor; 6-(1'-Hydroxy-2'-oxopropyl)-tetrahydropterin

The pathway described above: Folate biosynthesis - Haloterrigena alkaliphila
KEGG pathway hakz00790
Class: Metabolism > Metabolism of cofactors and vitamins

Modules complete in this genome:
- Molybdenum cofactor biosynthesis, GTP => molybdenum cofactor (M00880)

Related pathways:
- Purine metabolism; Benzoate degradation; Phenylalanine, tyrosine and tryptophan biosynthesis; One carbon pool by folate; Methane metabolism
